Organism: Paralcaligenes ureilyticus. Proteins placed by automatic annotation (unreviewed entries).

Member: anhydro-N-acetylmuramic acid kinase (EC 2.7.1.170). Genes: anmK (EDC26_104311, A0A4R3M6U5)
  1,6-anhydro-N-acetyl-beta-muramate + ATP + H2O = N-acetyl-D-muramate 6-phosphate + ADP + H(+) [RHEA:24952]
Member: UDP-N-acetylmuramate L-alanyl-gamma-D-glutamyl-meso-2,6-diaminoheptanedioate ligase (EC 6.3.2.45). Genes: mpl (EDC26_104283, A0A4R3M968)
  UDP-N-acetyl-alpha-D-muramate + L-alanyl-gamma-D-glutamyl-meso-2,6-diaminopimelate + ATP = UDP-N-acetyl-alpha-D-muramoyl-L-alanyl-gamma-D-glutamyl-meso-2,6-diaminopimelate + ADP + phosphate + H(+) [RHEA:29563]
Other members. Genes: nagZ (EDC26_110116, A0A4R3LYQ0)

Pathway: peptidoglycan recycling (cell wall biogenesis) in Paralcaligenes ureilyticus.
